# Protein modification > phosphorylation > TKL protein kinase superfamily > G-Lectin protein kinase families > protein kinase (SD-1)

Organism: Gossypium hirsutum
Source: MapMan bin assignment (PLAZA 5.0)

Genes assigned to this bin (70):
- Gohir.A01G037700
- Gohir.A01G037800
- Gohir.A01G038500
- Gohir.A01G070400
- Gohir.A01G070600
- Gohir.A01G070700
- Gohir.A01G070800
- Gohir.A01G071000
- Gohir.A01G071200
- Gohir.A03G162050
- Gohir.A03G162100
- Gohir.A03G162300
- Gohir.A04G024066
- Gohir.A04G024132
- Gohir.A04G024200
- Gohir.A04G024400
- Gohir.A04G024500
- Gohir.A05G166900
- Gohir.A05G167000
- Gohir.A06G122100
- Gohir.A06G181700
- Gohir.A06G208800
- Gohir.A08G221664
- Gohir.A09G070600
- Gohir.A10G018100
- Gohir.A10G018200
- Gohir.A11G283001
- Gohir.A11G284100
- Gohir.D01G024900
- Gohir.D01G025100
- Gohir.D01G025200
- Gohir.D01G025300
- Gohir.D01G025500
- Gohir.D01G025600
- Gohir.D01G025650
- Gohir.D01G025700
- Gohir.D01G025800
- Gohir.D01G025980
- Gohir.D01G026020
- Gohir.D01G026060
- Gohir.D01G026100
- Gohir.D01G026300
- Gohir.D01G057600
- Gohir.D01G057800
- Gohir.D01G057820
- Gohir.D01G057900
- Gohir.D01G057966
- Gohir.D01G058000
- Gohir.D01G058100
- Gohir.D02G185200
- Gohir.D02G185300
- Gohir.D02G185400
- Gohir.D05G169900
- Gohir.D05G362700
- Gohir.D05G362800
- Gohir.D05G362900
- Gohir.D05G363200
- Gohir.D05G363301
- Gohir.D05G363400
- Gohir.D06G126300
- Gohir.D06G126400
- Gohir.D06G126500
- Gohir.D06G188400
- Gohir.D06G212300
- Gohir.D08G241400
- Gohir.D08G241500
- Gohir.D10G018400
- Gohir.D10G018500
- Gohir.D11G294600
- Gohir.D11G294766

Identifier: 18.4.1.24.1
Parent bin: Protein modification > phosphorylation > TKL protein kinase superfamily > G-Lectin protein kinase families
